# RNA processing > organelle machinery > pre-mRNA splicing > mitochondrial RNA splicing > splicing factor (MTL1)

Organism: Oryza brachyantha
Source: MapMan bin assignment (PLAZA 5.0)

Genes assigned to this bin (1):
- OB10G15900

Identifier: 16.11.4.2.5
Parent bin: RNA processing > organelle machinery > pre-mRNA splicing > mitochondrial RNA splicing
